Solute transport > primary active transport > V-type ATPase complex > membrane V0 subcomplex > subunit d
Punica granatum, MapMan bin assignment (PLAZA 5.0)

Identifier: 24.1.1.1.3
Parent bin: Solute transport > primary active transport > V-type ATPase complex > membrane V0 subcomplex

Genes assigned to this bin (1):
- PGR142G1484
